Organism: Sequoiadendron giganteum
Source: MapMan bin assignment (PLAZA 5.0)

Genes assigned to this bin (1):
- SEGI_01343

MapMan bin: Chromatin organisation > nucleosome remodeling > SWR1 chromatin remodeling complex > SWR1/NuA4-complexes shared module > component ARP4
Identifier: 12.4.4.7.1
Parent bin: Chromatin organisation > nucleosome remodeling > SWR1 chromatin remodeling complex > SWR1/NuA4-complexes shared module
